Histidine metabolism - Morus notabilis
KEGG pathway mnt00340
Organism: Morus notabilis (Eukaryotes > Plants > Eudicots > Mulberry family)
Derived from the reference map by orthology, which does not show that the pathway is active here.
Only part of this genome's gene assignments is listed here.
Class: Metabolism > Amino acid metabolism

Histidine biosynthesis, PRPP => histidine (module M00026, complete in this genome)
Step 1: 5-Phospho-alpha-D-ribose 1-diphosphate <=> 1-(5-Phospho-D-ribosyl)-ATP. 1-(5-Phospho-D-ribosyl)-ATP + Diphosphate <=> ATP + 5-Phospho-alpha-D-ribose 1-diphosphate (R01071, EC 2.4.2.17). Catalysed by ATP phosphoribosyltransferase: 21401413.
Step 2: 1-(5-Phospho-D-ribosyl)-ATP => Phosphoribosyl-AMP. 1-(5-Phospho-D-ribosyl)-ATP + H2O <=> Phosphoribosyl-AMP + Diphosphate (R04035, EC 3.6.1.31). Catalysed by phosphoribosyl-AMP cyclohydrolase / phosphoribosyl-ATP pyrophosphohydrolase: 21393649.
Step 3: Phosphoribosyl-AMP => 5-(5-Phospho-D-ribosylaminoformimino)-1-(5-phosphoribosyl)-imidazole-4-carboxamide. Phosphoribosyl-AMP + H2O <=> 5-(5-Phospho-D-ribosylaminoformimino)-1-(5-phosphoribosyl)-imidazole-4-carboxamide (R04037, EC 3.5.4.19). Catalysed by phosphoribosyl-AMP cyclohydrolase / phosphoribosyl-ATP pyrophosphohydrolase: 21393649.
Step 4: 5-(5-Phospho-D-ribosylaminoformimino)-1-(5-phosphoribosyl)-imidazole-4-carboxamide <=> N-(5'-Phospho-D-1'-ribulosylformimino)-5-amino-1-(5''-phospho-D-ribosyl)-4-imidazolecarboxamide (R04640, EC 5.3.1.16). Catalysed by phosphoribosylformimino-5-aminoimidazole carboxamide ribotide isomerase: 21398485.
Step 5: N-(5'-Phospho-D-1'-ribulosylformimino)-5-amino-1-(5''-phospho-D-ribosyl)-4-imidazolecarboxamide => D-erythro-1-(Imidazol-4-yl)glycerol 3-phosphate. N-(5'-Phospho-D-1'-ribulosylformimino)-5-amino-1-(5''-phospho-D-ribosyl)-4-imidazolecarboxamide + L-Glutamine <=> D-erythro-1-(Imidazol-4-yl)glycerol 3-phosphate + 1-(5'-Phosphoribosyl)-5-amino-4-imidazolecarboxamide + L-Glutamate (R04558, EC 4.3.2.10). Catalysed by imidazole glycerol-phosphate synthase: 21391460.
Step 6: D-erythro-1-(Imidazol-4-yl)glycerol 3-phosphate => 3-(Imidazol-4-yl)-2-oxopropyl phosphate. D-erythro-1-(Imidazol-4-yl)glycerol 3-phosphate <=> 3-(Imidazol-4-yl)-2-oxopropyl phosphate + H2O (R03457, EC 4.2.1.19). Catalysed by imidazoleglycerol-phosphate dehydratase: 21387959.
Step 7: 3-(Imidazol-4-yl)-2-oxopropyl phosphate <=> L-Histidinol phosphate. L-Histidinol phosphate + 2-Oxoglutarate <=> 3-(Imidazol-4-yl)-2-oxopropyl phosphate + L-Glutamate (R03243, EC 2.6.1.9). Catalysed by histidinol-phosphate aminotransferase: 21399502.
Step 8: L-Histidinol phosphate => L-Histidinol. L-Histidinol phosphate + H2O <=> L-Histidinol + Orthophosphate (R03013, EC 3.1.3.15). Catalysed by inositol-phosphate phosphatase / L-galactose 1-phosphate phosphatase / histidinol-phosphatase: 21384156.
Step 9: L-Histidinol => L-Histidinal. L-Histidinol + NAD+ <=> L-Histidinal + NADH + H+ (R03012, EC 1.1.1.23). Catalysed by histidinol dehydrogenase: 21408609.
Step 10: L-Histidinal => L-Histidine. L-Histidinal + H2O + NAD+ <=> L-Histidine + NADH + H+ (R01163, EC 1.1.1.23). Catalysed by histidinol dehydrogenase: 21408609.

Further reactions
  L-Glutamate + L-Cysteine => gamma-L-Glutamyl-L-cysteine. ATP + L-Glutamate + L-Cysteine <=> ADP + Orthophosphate + gamma-L-Glutamyl-L-cysteine (R00894, EC 6.3.2.2). Catalysed by glutamate---cysteine ligase: 21407027.
  Imidazole-4-acetaldehyde => Imidazole-4-acetate. Imidazole-4-acetaldehyde + NAD+ + H2O <=> Imidazole-4-acetate + NADH + H+ (R04065, EC 1.2.1.3). Catalysed by aldehyde dehydrogenase (NAD+): 21387703, 21391306, 21396538, 21398109, 21398387, 21409433, 21410404; aldehyde dehydrogenase family 7 member A1: 21410030.
  Carnosine => beta-Alanyl-N(pi)-methyl-L-histidine. S-Adenosyl-L-methionine + Carnosine <=> S-Adenosyl-L-homocysteine + beta-Alanyl-N(pi)-methyl-L-histidine (R02144, EC 2.1.1.22). Catalysed by carnosine N-methyltransferase: 21400696.

Modules complete in this genome
  Histidine biosynthesis, PRPP => histidine (M00026)
